A KEGG organism pathway
Organism: Agreia sp. COWG (Prokaryotes > Bacteria > Actinomycetota > Agreia)
Genes are placed on KEGG's reference pathway by orthology. The organism may not use every step.

Reactions:
  2,5-Dichloro-carboxymethylenebut-2-en-4-olide => 2,5-Dichloro-4-oxohex-2-enedioate. 2,5-Dichloro-carboxymethylenebut-2-en-4-olide + H2O <=> 2,5-Dichloro-4-oxohex-2-enedioate (R06835, EC 3.1.1.45). Catalysed by carboxymethylenebutenolidase: AGREI_0072.
  cis-2-Chloro-4-carboxymethylenebut-2-en-1,4-olide => 2-Chloromaleylacetate. cis-2-Chloro-4-carboxymethylenebut-2-en-1,4-olide + H2O <=> 2-Chloromaleylacetate (R05511, EC 3.1.1.45). Catalysed by carboxymethylenebutenolidase: AGREI_0072.
  trans-4-Carboxymethylenebut-2-en-4-olide => 2-Maleylacetate. trans-4-Carboxymethylenebut-2-en-4-olide + H2O <=> 2-Maleylacetate (R06838, EC 3.1.1.45). Catalysed by carboxymethylenebutenolidase: AGREI_0072.
  cis-4-Carboxymethylenebut-2-en-4-olide => 2-Maleylacetate. cis-4-Carboxymethylenebut-2-en-4-olide + H2O <=> 2-Maleylacetate (R03893, EC 3.1.1.45). Catalysed by carboxymethylenebutenolidase: AGREI_0072.
  Protoanemonin => cis-Acetylacrylate. Protoanemonin + H2O <=> cis-Acetylacrylate (R05510, EC 3.1.1.45). Catalysed by carboxymethylenebutenolidase: AGREI_0072.
  4-Chlorocatechol => 5-Chloro-2-hydroxymuconic semialdehyde. 4-Chlorocatechol + Oxygen <=> 5-Chloro-2-hydroxymuconic semialdehyde (R05406, EC 1.13.11.2). Catalysed by catechol 2,3-dioxygenase: AGREI_2714.
  2,3,5-Trichlorodienelactone => 2,3,5-Trichloromaleylacetate. 2,3,5-Trichlorodienelactone + H2O <=> 2,3,5-Trichloromaleylacetate (R09136, EC 3.1.1.45). Catalysed by carboxymethylenebutenolidase: AGREI_0072.

The pathway described above: Chlorocyclohexane and chlorobenzene degradation - Agreia sp. COWG
KEGG pathway agx00361
Class: Metabolism > Xenobiotics biodegradation and metabolism
